Spermidine biosynthesis in Virgisporangium aliadipatigenens

Class: Amine and polyamine biosynthesis. Proteins placed by automatic annotation (unreviewed entries).

Sub-pathway: spermidine from putrescine
Step 1 of 1: spermidine synthase (EC 2.5.1.16). Genes: speE1 (Val02_63950, A0A8J4DT79)
  S-adenosyl 3-(methylsulfanyl)propylamine + putrescine = S-methyl-5'-thioadenosine + spermidine + H(+) [RHEA:12721]
